MapMan bin: Redox homeostasis > thiol-based redox regulation > peroxiredoxin activities > atypical 2-Cys peroxiredoxin (PrxQ)
Species: Triticum turgidum
Database: MapMan bin assignment (PLAZA 5.0)
Identifier: 10.4.2.2
Parent bin: Redox homeostasis > thiol-based redox regulation > peroxiredoxin activities

Genes assigned to this bin (2):
- TRITD7Av1G051260
- TRITD7Bv1G025610
